DTTP biosynthesis in Candidatus Ornithobacterium hominis

Class: Pyrimidine metabolism. Proteins placed by automatic annotation (unreviewed entries).

Member: thymidylate synthase (EC 2.1.1.45). Genes: thyA2 (SAMEA104719789_01249, A0A383U2C6)
  dUMP + (6R)-5,10-methylene-5,6,7,8-tetrahydrofolate = 7,8-dihydrofolate + dTMP [RHEA:12104]
